# Cationic antimicrobial peptide (CAMP) resistance - Iamia sp. SCSIO 61187
KEGG pathway iam01503
Organism: Iamia sp. SCSIO 61187 (Prokaryotes > Bacteria > Actinomycetota > Iamia)
The steps and any description are KEGG's general ones. This genome's genes are matched to them by orthology.
Class: Human Diseases > Drug resistance: antimicrobial

Genes
  HC251_17835: hypothetical protein [K01448; EC 3.5.1.28]
  HC251_24625: hypothetical protein [K01448; EC 3.5.1.28]
